Organism: Microbacterium hominis. Proteins placed by automatic annotation (unreviewed entries).

Sub-pathway: UDP-N-acetyl-alpha-D-glucosamine from N-acetyl-alpha-D-glucosamine 1-phosphate
Step 1 of 1: UDP-N-acetylglucosamine diphosphorylase (EC 2.7.7.23); glucosamine-1-phosphate N-acetyltransferase (EC 2.3.1.157). Genes: glmU (RM52_02165, A0A0B4D7N6), glmU (HQM25_06265, A0A7D4Q0J3)
  N-acetyl-alpha-D-glucosamine 1-phosphate + UTP + H(+) = UDP-N-acetyl-alpha-D-glucosamine + diphosphate [RHEA:13509]
  alpha-D-glucosamine 1-phosphate + acetyl-CoA = N-acetyl-alpha-D-glucosamine 1-phosphate + CoA + H(+) [RHEA:13725]

Pathway: UDP-N-acetyl-alpha-D-glucosamine biosynthesis (nucleotide-sugar biosynthesis) in Microbacterium hominis.
